AGORA2 Anaerococcus lactolyticus ATCC 51172: Methionine and cysteine metabolism
Organism: Anaerococcus lactolyticus ATCC 51172
8 reactions and 9 genes.

1. L-methionine-S-oxide reductase, reversible, EC 1.8.4.13, 1.8.4.14
   L-Methionine Sulfoxide + Reduced thioredoxin <-> H2O + L-methionine + Oxidized thioredoxin  (cytosol)
   Genes: HMPREF0072_RS06830 or HMPREF0072_RS09010
   MetaNetX MNXR83306

2. Methionine Adenosyltransferase, EC 2.5.1.6
   ATP + H2O + L-methionine -> S-Adenosyl-L-methionine + phosphate + Diphosphate  (cytosol)
   Genes: HMPREF0072_RS08350
   Rhea 21083; KEGG R00177; MetaNetX MNXR101407

3. S-Adenosyl-L-methionine DNA cytosine-5--methyltransferase
   S-Adenosyl-L-methionine + DNA cytosine -> S-Adenosyl-L-homocysteine + DNA 5-methylcytosine + H+  (cytosol)
   Genes: HMPREF0072_RS05980
   MetaNetX MNXR59724

4. S-adenosylhomocysteine nucleosidase reversible, EC 3.2.2.9
   S-Adenosyl-L-homocysteine + H2O <-> Adenine + S-Ribosyl-L-homocysteine  (cytosol)
   Genes: HMPREF0072_RS05420 and HMPREF0072_RS05420
   MetaNetX MNXR579

5. cysteine synthase (Thiosulfate), EC 2.5.1.47
   O-Acetyl-L-serine + Reduced thioredoxin + thiosulfate(2-) <-> Acetate + L-cysteine + H+ + Sulfite + Oxidized thioredoxin  (cytosol)
   Genes: HMPREF0072_RS03850
   MetaNetX MNXR82091

6. Serine acetyltransferase (EC 2.3.1.30)
   Acetyl-CoA + L-serine -> O-Acetyl-L-serine + CoA  (cytosol)
   Genes: HMPREF0072_RS03845
   MetaNetX MNXR4808

7. cysteine synthase, EC 2.5.1.47
   O-Acetyl-L-serine + Hydrogen sulfide -> Acetate + L-cysteine + H+  (cytosol)
   Genes: HMPREF0072_RS03850
   MetaNetX MNXR30965

8. L-Serine Ammonia-Lyase Ec:4.3.1.17
   L-serine -> Ammonium + Pyruvate  (cytosol)
   Genes: HMPREF0072_RS08625 and HMPREF0072_RS08630
   MetaNetX MNXR84190

Genes: HMPREF0072_RS05420, HMPREF0072_RS05980, HMPREF0072_RS03850, HMPREF0072_RS08350, HMPREF0072_RS06830, HMPREF0072_RS09010, HMPREF0072_RS03845, HMPREF0072_RS08625, HMPREF0072_RS08630